MapMan bin: Chromatin organisation > histone modifications > histone phosphorylation
Species: Galdieria sulphuraria
Database: MapMan bin assignment (Mercator4 X4, Ensembl Plants 39)
Identifier: 12.3.6
Parent bin: Chromatin organisation > histone modifications
Child terms with annotated genes: Chromatin organisation > histone modifications > histone phosphorylation > Aurora kinase (3); Chromatin organisation > histone modifications > histone phosphorylation > MLK kinase (1)

Chromatin organisation > histone modifications > histone phosphorylation > Aurora kinase (3):
- Gasu_00160 (serine/threonine protein kinase, aurora kinase)
- Gasu_20440 (serine/threonine protein kinase, aurora kinase)
- Gasu_22390 (serine/threonine protein kinase, aurora kinase)

Chromatin organisation > histone modifications > histone phosphorylation > MLK kinase (1):
Gasu_23440
